Organism: Drosophila albomicans. Proteins placed by automatic annotation (unreviewed entries).

Member: 2-methoxy-6-polyprenyl-1,4-benzoquinol methylase (EC 2.1.1.201). Genes: LOC117577758 (A0A6P8XYT5)
  a 2-methoxy-6-(all-trans-polyprenyl)benzene-1,4-diol + S-adenosyl-L-methionine = a 5-methoxy-2-methyl-3-(all-trans-polyprenyl)benzene-1,4-diol + S-adenosyl-L-homocysteine + H(+) [RHEA:28286]
Member: 3-demethylubiquinol 3-O-methyltransferase (EC 2.1.1.64); polyprenyldihydroxybenzoate methyltransferase (EC 2.1.1.114). Genes: LOC117564741 (A0A6P8XLV5)
  a 3-demethylubiquinol + S-adenosyl-L-methionine = a ubiquinol + S-adenosyl-L-homocysteine + H(+) [RHEA:44380]
  a 3-demethylubiquinone + S-adenosyl-L-methionine = a ubiquinone + S-adenosyl-L-homocysteine [RHEA:81215]
  a 3,4-dihydroxy-5-(all-trans-polyprenyl)benzoate + S-adenosyl-L-methionine = a 4-hydroxy-3-methoxy-5-(all-trans-polyprenyl)benzoate + S-adenosyl-L-homocysteine + H(+) [RHEA:44452]
Member: 4-hydroxybenzoate polyprenyltransferase (EC 2.5.1.39). Genes: LOC117574900 (A0A6P8XP63)
  an all-trans-polyprenyl diphosphate + 4-hydroxybenzoate = a 4-hydroxy-3-(all-trans-polyprenyl)benzoate + diphosphate [RHEA:44504]
  all-trans-decaprenyl diphosphate + 4-hydroxybenzoate = 4-hydroxy-3-(all-trans-decaprenyl)benzoate + diphosphate [RHEA:44564]
  all-trans-nonaprenyl diphosphate + 4-hydroxybenzoate = 4-hydroxy-3-(all-trans-nonaprenyl)benzoate + diphosphate [RHEA:17709]
Member: 3-demethoxyubiquinol 3-hydroxylase (EC 1.14.99.60). Genes: LOC117574137 (A0A6P8XL54)
  a 5-methoxy-2-methyl-3-(all-trans-polyprenyl)benzene-1,4-diol + AH2 + O2 = a 3-demethylubiquinol + A + H2O [RHEA:50908]
Member: 4-hydroxy-3-methoxy-5-polyprenylbenzoate decarboxylase (EC 4.1.1.130). Genes: LOC117567207 (A0A6P8WU51)
  a 4-hydroxy-3-methoxy-5-(all-trans-polyprenyl)benzoate + H(+) = a 2-methoxy-6-(all-trans-polyprenyl)phenol + CO2 [RHEA:81179]
Member: 2-methoxy-6-polyprenylphenol 4-hydroxylase (EC 1.14.15.46); 4-hydroxy-3-polyprenylbenzoate 5-hydroxylase (EC 1.14.15.45). Genes: LOC117565631 (A0A6P8XS24)
  a 2-methoxy-6-(all-trans-polyprenyl)phenol + 2 reduced [2Fe-2S]-[ferredoxin] + O2 + 2 H(+) = a 2-methoxy-6-(all-trans-polyprenyl)benzene-1,4-diol + 2 oxidized [2Fe-2S]-[ferredoxin] + H2O [RHEA:81183]
  a 4-hydroxy-3-(all-trans-polyprenyl)benzoate + 2 reduced [2Fe-2S]-[ferredoxin] + O2 + 2 H(+) = a 3,4-dihydroxy-5-(all-trans-polyprenyl)benzoate + 2 oxidized [2Fe-2S]-[ferredoxin] + H2O [RHEA:81195]
Other members. Genes: LOC117571189 (A0A6P8YTW4)

Pathway: ubiquinone biosynthesis (cofactor biosynthesis) in Drosophila albomicans.
